Organism: Chenopodium quinoa
Source: MapMan bin assignment (MapMan store resource 546)

Genes assigned to this bin (4):
aur62012822-ra, aur62013779-ra, aur62021834-ra, aur62023377-ra

MapMan bin: Protein biosynthesis > translation initiation > mRNA loading > eIF4F mRNA unwinding complex > component eIF4G
Identifier: 17.3.2.3.2
Parent bin: Protein biosynthesis > translation initiation > mRNA loading > eIF4F mRNA unwinding complex
